Chorismate biosynthesis in Brachybacterium avium

Class: Metabolic intermediate biosynthesis. Proteins placed by automatic annotation (unreviewed entries).

Sub-pathway: chorismate from D-erythrose 4-phosphate and phosphoenolpyruvate
Step 1 of 7: 3-deoxy-7-phosphoheptulonate synthase (EC 2.5.1.54). Genes: CFK39_10940 (A0A220UDN9), CFK39_15085 (A0A220UFC7)
  D-erythrose 4-phosphate + phosphoenolpyruvate + H2O = 7-phospho-2-dehydro-3-deoxy-D-arabino-heptonate + phosphate [RHEA:14717]
Step 2 of 7: 3-dehydroquinate synthase (EC 4.2.3.4). Genes: aroB (CFK39_00015, A0A220U9S2)
  7-phospho-2-dehydro-3-deoxy-D-arabino-heptonate = 3-dehydroquinate + phosphate [RHEA:21968]
Step 3 of 7: 3-dehydroquinate dehydratase (EC 4.2.1.10). Genes: aroD (CFK39_00020, A0A220UFW1)
  3-dehydroquinate = 3-dehydroshikimate + H2O [RHEA:21096]
Step 5 of 7: shikimate kinase (EC 2.7.1.71). Genes: aroK (CFK39_00010, A0A220U963)
  shikimate + ATP = 3-phosphoshikimate + ADP + H(+) [RHEA:13121]
Step 6 of 7: 3-phosphoshikimate 1-carboxyvinyltransferase (EC 2.5.1.19). Genes: aroA (CFK39_02135, A0A220U961)
  3-phosphoshikimate + phosphoenolpyruvate = 5-O-(1-carboxyvinyl)-3-phosphoshikimate + phosphate [RHEA:21256]
Step 7 of 7: chorismate synthase (EC 4.2.3.5). Genes: aroC (CFK39_00005, A0A220UFG5)
  5-O-(1-carboxyvinyl)-3-phosphoshikimate = chorismate + phosphate [RHEA:21020]
